A KEGG organism pathway
Organism: Haloarcula marismortui ATCC 33800 (Prokaryotes > Archaea > Methanobacteriota > Haloarcula)
Genes are placed on KEGG's reference pathway by orthology. The organism may not use every step.

## Reactions
- sn-Glycero-3-phosphocholine => sn-Glycerol 3-phosphate + Choline. sn-Glycero-3-phosphocholine + H2O <=> Choline + sn-Glycerol 3-phosphate (R01030, EC 3.1.4.46). Catalysed by glycerophosphoryl diester phosphodiesterase: KDQ40_16585, KDQ40_01290.
- Glycerone phosphate => sn-Glycerol 1-phosphate. sn-Glycerol 1-phosphate + NAD+ <=> Glycerone phosphate + NADH + H+ (R05679, EC 1.1.1.261). Catalysed by glycerol-1-phosphate dehydrogenase [NAD(P)+]: KDQ40_08900.
- sn-Glycerol 1-phosphate => 3-(O-Geranylgeranyl)-sn-glycerol 1-phosphate. Geranylgeranyl diphosphate + sn-Glycerol 1-phosphate <=> Diphosphate + 3-(O-Geranylgeranyl)-sn-glycerol 1-phosphate (R04158, EC 2.5.1.41). Catalysed by phosphoglycerol geranylgeranyltransferase: KDQ40_02435.
- 2,3-Bis-(O-geranylgeranyl)-sn-glycerol 1-phosphate => CDP-2,3-bis-(O-geranylgeranyl)-sn-glycerol. CTP + 2,3-Bis-(O-geranylgeranyl)-sn-glycerol 1-phosphate <=> Diphosphate + CDP-2,3-bis-(O-geranylgeranyl)-sn-glycerol (R08966, EC 2.7.7.67). Catalysed by CDP-2,3-bis-(O-geranylgeranyl)-sn-glycerol synthase: KDQ40_11990.
- CDP-2,3-bis-(O-geranylgeranyl)-sn-glycerol => 2,3-Bis-(O-geranylgeranyl)-sn-glycero-1-phospho-L-serine. CDP-2,3-bis-(O-geranylgeranyl)-sn-glycerol + L-Serine <=> CMP + 2,3-Bis-(O-geranylgeranyl)-sn-glycero-1-phospho-L-serine (R10255, EC 2.7.8.38). Catalysed by archaetidylserine synthase: KDQ40_06320.
- 2,3-Bis-(O-geranylgeranyl)-sn-glycerol 1-phosphate => 2,3-Bis-(O-phytanyl)-sn-glycerol 1-phosphate. 2,3-Bis-(O-phytanyl)-sn-glycerol 1-phosphate + 8 NAD+ <=> 2,3-Bis-(O-geranylgeranyl)-sn-glycerol 1-phosphate + 8 NADH + 8 H+ (R10325, EC 1.3.1.101). Catalysed by digeranylgeranylglycerophospholipid reductase: KDQ40_06605.
- 2,3-Bis-(O-geranylgeranyl)-sn-glycerol 1-phosphate => 2,3-Bis-(O-phytanyl)-sn-glycerol 1-phosphate. 2,3-Bis-(O-phytanyl)-sn-glycerol 1-phosphate + 8 NADP+ <=> 2,3-Bis-(O-geranylgeranyl)-sn-glycerol 1-phosphate + 8 NADPH + 8 H+ (R10326, EC 1.3.1.101). Catalysed by digeranylgeranylglycerophospholipid reductase: KDQ40_06605.
- 2,3-Bis-(O-geranylgeranyl)-sn-glycerol 1-phosphate => 2,3-Bis-(O-phytanyl)-sn-glycerol 1-phosphate. 2,3-Bis-(O-phytanyl)-sn-glycerol 1-phosphate + Acceptor <=> 2,3-Bis-(O-geranylgeranyl)-sn-glycerol 1-phosphate + Reduced acceptor (R10331, EC 1.3.7.11). Catalysed by digeranylgeranylglycerophospholipid reductase: KDQ40_06605.
- Glycerone phosphate => sn-Glycerol 1-phosphate. sn-Glycerol 1-phosphate + NADP+ <=> Glycerone phosphate + NADPH + H+ (R05680, EC 1.1.1.261). Catalysed by glycerol-1-phosphate dehydrogenase [NAD(P)+]: KDQ40_08900.
- sn-Glycerol 3-phosphate <=> Glycerone phosphate. sn-Glycerol 3-phosphate + FAD <=> Glycerone phosphate + FADH2 (R00848, EC 1.1.5.3). Catalysed by glycerol-3-phosphate dehydrogenase: glpA (KDQ40_07205), KDQ40_01045; glycerol-3-phosphate dehydrogenase subunit B: glpB (KDQ40_07200); glycerol-3-phosphate dehydrogenase subunit C: KDQ40_07195.
- sn-Glycero-3-phosphoethanolamine => Ethanolamine + sn-Glycerol 3-phosphate. sn-Glycero-3-phosphoethanolamine + H2O <=> Ethanolamine + sn-Glycerol 3-phosphate (R01470, EC 3.1.4.46). Catalysed by glycerophosphoryl diester phosphodiesterase: KDQ40_16585, KDQ40_01290.
- CDP-diacylglycerol => Phosphatidylglycerophosphate. CDP-diacylglycerol + sn-Glycerol 3-phosphate <=> CMP + Phosphatidylglycerophosphate (R01801, EC 2.7.8.5). Catalysed by CDP-diacylglycerol---glycerol-3-phosphate 3-phosphatidyltransferase: KDQ40_20720.

Name of this pathway: Glycerophospholipid metabolism - Haloarcula marismortui ATCC 33800
KEGG pathway hsin00564
Class: Metabolism > Lipid metabolism
